Biotin biosynthesis in Tessaracoccus bendigoensis DSM 12906

Class: Cofactor biosynthesis. Proteins placed by automatic annotation (unreviewed entries).

Sub-pathway: biotin from 7,8-diaminononanoate
Step 2 of 2: biotin synthase (EC 2.8.1.6). Genes: bioB (SAMN02745244_01424, A0A1M6FEG9)
  (4R,5S)-dethiobiotin + (sulfur carrier)-SH + 2 reduced [2Fe-2S]-[ferredoxin] + 2 S-adenosyl-L-methionine = (sulfur carrier)-H + biotin + 2 5'-deoxyadenosine + 2 L-methionine + 2 oxidized [2Fe-2S]-[ferredoxin] [RHEA:22060]
